A KEGG organism pathway
Organism: Brassica napus (rape) (Eukaryotes > Plants > Eudicots > Mustard family)
Derived from the reference map by orthology, which does not show that the pathway is active here.

Reaction sequence 1 (genes listed for only part of it)
Step 1: 1-Phosphatidyl-D-myo-inositol => 1-Phosphatidyl-1D-myo-inositol 4-phosphate. ATP + 1-Phosphatidyl-D-myo-inositol <=> ADP + 1-Phosphatidyl-1D-myo-inositol 4-phosphate (R03361, EC 2.7.1.67). Catalysed by phosphatidylinositol 4-kinase A: 106346077, 106346120, 106419705, 106380477, 106422893, 111215628, 106405786; phosphatidylinositol 4-kinase B: 106347884, 106347960, 106348080, 106382926, 106404958, 111198653.
Step 2: 1-Phosphatidyl-1D-myo-inositol 4-phosphate => 1-Phosphatidyl-D-myo-inositol 4,5-bisphosphate. ATP + 1-Phosphatidyl-1D-myo-inositol 4-phosphate <=> ADP + 1-Phosphatidyl-D-myo-inositol 4,5-bisphosphate (R03469, EC 2.7.1.68). Catalysed by 1-phosphatidylinositol-4-phosphate 5-kinase: 106356701, 106357943, 106364936, 106350132, 106366579, 106370061, 106424956, 106424957, 106449156, 106431987, 106441863, 106441864, 106443977, 106449475, 106412440, 106436812, 106452775, 106454517, 106427916, 106385676, 106395066, 106401730, 106397758, 106420197, 106416319, 106415086, 106416281, 106416282, 111214128, 111214983, 111197836, 111213531, 111208701, 106371146.
Step 3: 1-Phosphatidyl-D-myo-inositol 4,5-bisphosphate => D-myo-Inositol 1,4,5-trisphosphate. 1-Phosphatidyl-D-myo-inositol 4,5-bisphosphate + H2O <=> D-myo-Inositol 1,4,5-trisphosphate + 1,2-Diacyl-sn-glycerol (R03435, EC 3.1.4.11). Catalysed by phosphatidylinositol phospholipase C, delta: 106427964.
Step 4: D-myo-Inositol 1,4,5-trisphosphate => 1D-myo-Inositol 1,3,4,5-tetrakisphosphate. Reaction R03433. No gene is listed for this step.

Further reactions
  1-Phosphatidyl-D-myo-inositol => Inositol 1-phosphate. 1-Phosphatidyl-D-myo-inositol + H2O <=> Inositol 1-phosphate + 1,2-Diacyl-sn-glycerol (R03332, EC 3.1.4.11). Catalysed by phosphatidylinositol phospholipase C, delta: 106427964.
  1-Phosphatidyl-D-myo-inositol => 1-Phosphatidyl-1D-myo-inositol 3-phosphate. ATP + 1-Phosphatidyl-D-myo-inositol <=> ADP + 1-Phosphatidyl-1D-myo-inositol 3-phosphate (R03362, EC 2.7.1.137). Catalysed by phosphatidylinositol 3-kinase: 106381976, 106429126, 111205207.
  1-Phosphatidyl-1D-myo-inositol 3-phosphate => 1-Phosphatidyl-D-myo-inositol. 1-Phosphatidyl-1D-myo-inositol 3-phosphate + H2O <=> 1-Phosphatidyl-D-myo-inositol + Orthophosphate (R03363, EC 3.1.3.67). Catalysed by phosphatidylinositol-3,4,5-trisphosphate 3-phosphatase and dual-specificity protein phosphatase PTEN: 106355458, 106346616, 106346630, 106354860, 106449514, 106428376, 106426539, 106401420, 106404014, 106407471, 111213271, 106439999.
  Phosphatidylinositol-3,4,5-trisphosphate => 1-Phosphatidyl-D-myo-inositol 4,5-bisphosphate. Phosphatidylinositol-3,4,5-trisphosphate + H2O <=> 1-Phosphatidyl-D-myo-inositol 4,5-bisphosphate + Orthophosphate (R04513, EC 3.1.3.67). Catalysed by phosphatidylinositol-3,4,5-trisphosphate 3-phosphatase and dual-specificity protein phosphatase PTEN: 106355458, 106346616, 106346630, 106354860, 106449514, 106428376, 106426539, 106401420, 106404014, 106407471, 111213271, 106439999.
  1-Phosphatidyl-1D-myo-inositol 3-phosphate => 1-Phosphatidyl-1D-myo-inositol 3,5-bisphosphate. ATP + 1-Phosphatidyl-1D-myo-inositol 3-phosphate <=> ADP + 1-Phosphatidyl-1D-myo-inositol 3,5-bisphosphate (R05802, EC 2.7.1.150). Catalysed by 1-phosphatidylinositol-3-phosphate 5-kinase: 106348802, 106367048, 106368748, 106394972, 106394984, 106377571, 106380664, 106380665, 106406032, 106445366, 106438515, 111212732, 106439358, 106432653.
  1-Phosphatidyl-1D-myo-inositol 3,5-bisphosphate => 1-Phosphatidyl-1D-myo-inositol 5-phosphate. 1-Phosphatidyl-1D-myo-inositol 3,5-bisphosphate + H2O <=> 1-Phosphatidyl-1D-myo-inositol 5-phosphate + Orthophosphate (R10928, EC 3.1.3.95). Catalysed by myotubularin-related protein 1/2: 106422587, 106434589, 106433131, 106425271, 106425276, 106372501, 106381187, 106406872, 111208244.
  1-Phosphatidyl-1D-myo-inositol 3,5-bisphosphate => 1-Phosphatidyl-1D-myo-inositol 3-phosphate. 1-Phosphatidyl-1D-myo-inositol 3,5-bisphosphate + H2O <=> 1-Phosphatidyl-1D-myo-inositol 3-phosphate + Orthophosphate (R12124, EC 3.1.3.-). Catalysed by phosphatidylinositol 3,5-bisphosphate 5-phosphatase: 106405941, 106425968, 106410532, 106452259, 106348767, 106434923, 111207164, 106447242, 106346871, 106373573, 106434933, 106436835, 106346872, 106434232, 106346698, 106371708, 106436833, 106386988, 106372760, 106401488, 106377567, 111212574, 111211325.
  1-Phosphatidyl-1D-myo-inositol 4-phosphate => 1-Phosphatidyl-D-myo-inositol. 1-Phosphatidyl-1D-myo-inositol 4-phosphate + H2O <=> 1-Phosphatidyl-D-myo-inositol + Orthophosphate (R11680, EC 3.1.3.-). Catalysed by phosphatidylinositol 4-phosphatase: 106452322, 106349063, 106349047, 106349061, 106437927, 106367741, 106392231, 106367649, 106366327, 106437911, 106392230.

This pathway is Inositol phosphate metabolism - Brassica napus (rape).
KEGG pathway bna00562
Class: Metabolism > Carbohydrate metabolism

Modules complete in this genome
  Inositol phosphate metabolism, Ins(1,3,4)P3 => phytate (M00132)
  UDP-GlcA biosynthesis, myo-inositol => GlcA => UDP-GlcA (M00994)
